One subsystem of AGORA2 Enterorhabdus mucosicola DSM 19490, a genome-scale metabolic model of Enterorhabdus mucosicola DSM 19490, version 2.01: 10 reactions and 6 genes.

1. Erythrose 4-phosphate dehydrogenase, EC 1.2.1.72
   D-Erythrose 4-phosphate + H2O + NAD+ <-> 4-Phospho-D-erythronate + 2 H+ + NADH  (cytosol)
   Genes: G503_RS0102800

2. Pyridoxine biosynthesis glutamine amidotransferase, EC 2.4.2.-
   Glyceraldehyde 3-phosphate + L-glutamine + D-ribulose 5-phosphate(2-) -> L-glutamate + 3 H2O + H+ + phosphate + Pyridoxal 5-phosphate  (cytosol)

3. O-Phospho-4-hydroxy-L-threonine:2-oxoglutarate aminotransferase, EC 2.6.1.52
   L-glutamate + 2-Oxo-3-hydroxy-4-phosphobutanoate <-> 2-Oxoglutarate + O-Phospho-4-hydroxy-L-threonine  (cytosol)
   Genes: G503_RS0107360

4. 4-Hydroxy-L-threonine synthase, EC 4.2.3.1
   H2O + O-Phospho-4-hydroxy-L-threonine -> 4-Hydroxy-L-threonine + phosphate  (cytosol)
   Genes: G503_RS0107005

5. Pyridoxamine Kinase, EC 2.7.1.35
   ATP + Pyridoxamine -> ADP + H+ + Pyridoxamine 5-phosphate  (cytosol)
   Genes: G503_RS0111995 or G503_RS0101620

6. Pyridoxamine 5-Phosphate Oxidase, EC 1.4.3.5
   H2O + O2 + Pyridoxamine 5-phosphate -> Hydrogen peroxide + Ammonium + Pyridoxal 5-phosphate  (cytosol)
   Genes: G503_RS0104060

7. Pyridoxal Kinase, EC 2.7.1.35
   ATP + Pyridoxal -> ADP + H+ + Pyridoxal 5-phosphate  (cytosol)
   Genes: G503_RS0111995 or G503_RS0101620

8. Pyridoxine Kinase, EC 2.7.1.35
   ATP + Pyridoxine -> ADP + H+ + Pyridoxine 5-phosphate  (cytosol)
   Genes: G503_RS0111995 or G503_RS0101620

9. Pyridoxine 5-Phosphate Oxidase, EC 1.4.3.5
   O2 + Pyridoxine 5-phosphate -> Hydrogen peroxide + Pyridoxal 5-phosphate  (cytosol)
   Genes: G503_RS0104060

10. pyridoxine 5-phosphate oxidase (anaerboic, EC 1.4.3.5
   NAD+ + Pyridoxine 5-phosphate -> H+ + NADH + Pyridoxal 5-phosphate  (cytosol)

Genes: G503_RS0107005, G503_RS0102800, G503_RS0107360, G503_RS0104060, G503_RS0111995, G503_RS0101620

Subsystem: Vitamin B6 metabolism